Pyridoxal 5'-phosphate salvage pathway

Organism: Saccharum spontaneum
Source: Plant Reactome R-SSP-1119534; GO: pyridoxal 5'-phosphate salvage (GO:0009443)

Inferred computationally, by protein orthology, from the curated rice pathway; names of forms and residue numbers follow that pathway's proteins.

Parent pathway: Cofactor biosyntheses

Steps, following the curated links (steps without a link are placed after those that make their inputs):

Reaction 1: ATP+pyridoxamine->ADP+pyridoxamine 5'-phosphate
Equation: ATP + PXA => PXAP + ADP
Compartment: cytosol
Enzyme or catalyst: Sspon.02G0030510-1A, pyridoxal kinase activity (EC 2.7.1.35)
Where:
  PXA = pyridoxamine
  PXAP = pyridoxamine 5'-phosphate
Leads to: step 2

Reaction 2: Pyridoxamine-phosphate oxidase
Equation: PXAP + H2O + O2 => H2O2 + NH3 + PXLP
Compartment: cytosol
Enzyme or catalyst: pyridoxal 5'-phosphate synthase, pyridoxamine phosphate oxidase activity (EC 1.4.3.5)
Where:
  PXLP = pyridoxal 5'-phosphate(2-)
  pyridoxal 5'-phosphate synthase = any of Homologues of pyridoxamine 5'-phosphate oxidase family protein (LOC_OS03G02450.1), Sspon.04G0018360-1P, Homologues of pyridoxamine 5'-phosphate oxidase family protein (LOC_OS10G23120.1)
  Homologues of pyridoxamine 5'-phosphate oxidase family protein (LOC_OS03G02450.1) = any of Sspon.01G0000900-1A, Sspon.01G0000900-2B, Sspon.01G0000900-3D
  Homologues of pyridoxamine 5'-phosphate oxidase family protein (LOC_OS10G23120.1) = any of Sspon.01G0017070-2D, Sspon.01G0017070-1A

Reaction 3: pyridoxal 5'-phosphate synthase
Equation: PDXP + O2 => H2O2 + PXLP
Compartment: cytosol
Enzyme or catalyst: pyridoxal 5'-phosphate synthase, pyridoxamine phosphate oxidase activity (EC 1.4.3.5)
Where:
  PDXP = pyridoxine 5'-phosphate

Reaction 4: Pyridoxal kinase
Equation: ATP + PXL => ADP + PXLP
Compartment: cytosol
Enzyme or catalyst: Sspon.02G0030510-1A, pyridoxal kinase activity (EC 2.7.1.35)
Where:
  PXL = pyridoxal

Members (7): Sspon.01G0000900-1A, Sspon.01G0000900-2B, Sspon.01G0000900-3D, Sspon.01G0017070-1A, Sspon.01G0017070-2D, Sspon.02G0030510-1A, Sspon.04G0018360-1P